Protein biosynthesis > ribosome biogenesis > small ribosomal subunit (SSU) > SSU processome > pre-40S ribosomal subunit nuclear assembly > MPP10 module > assembly factor (Imp3)
Davidia involucrata, MapMan bin assignment (PLAZA 5.0)

Identifier: 17.1.3.2.1.1.1
Parent bin: Protein biosynthesis > ribosome biogenesis > small ribosomal subunit (SSU) > SSU processome > pre-40S ribosomal subunit nuclear assembly > MPP10 module

Genes assigned to this bin (2):
- Dinv33871
- Dinv34904
